Pathway: One carbon pool by folate - Dermacentor silvarum
KEGG pathway dsv00670
Organism: Dermacentor silvarum (Eukaryotes > Animals > other Arthropods > Chelicerates)
Projected from a reference pathway through KEGG orthologs, so not all of it need apply to this organism.
Class: Metabolism > Metabolism of cofactors and vitamins

C1-unit interconversion, eukaryotes (module M00141, complete in this genome):
(1) Tetrahydrofolate <=> 5,10-Methylenetetrahydrofolate. 5,10-Methylenetetrahydrofolate + Glycine + H2O <=> Tetrahydrofolate + L-Serine (R00945, EC 2.1.2.1). Catalysed by glycine hydroxymethyltransferase: Shmt (119453231), 119455767.
(2) 5,10-Methylenetetrahydrofolate <=> 5,10-Methenyltetrahydrofolate. 5,10-Methylenetetrahydrofolate + NADP+ <=> 5,10-Methenyltetrahydrofolate + NADPH (R01220, EC 1.5.1.5). Catalysed by methylenetetrahydrofolate dehydrogenase (NADP+) / methenyltetrahydrofolate cyclohydrolase / formyltetrahydrofolate synthetase: pug (119464325). Alternatively: 5,10-Methylenetetrahydrofolate + NAD+ <=> 5,10-Methenyltetrahydrofolate + NADH (R01218, EC 1.5.1.15). Catalysed by methylenetetrahydrofolate dehydrogenase(NAD+) / 5,10-methenyltetrahydrofolate cyclohydrolase: Nmdmc (119435714).
(3) 5,10-Methenyltetrahydrofolate <=> 10-Formyltetrahydrofolate. 5,10-Methenyltetrahydrofolate + H2O <=> 10-Formyltetrahydrofolate + H+ (R01655, EC 3.5.4.9). Catalysed by methylenetetrahydrofolate dehydrogenase (NADP+) / methenyltetrahydrofolate cyclohydrolase / formyltetrahydrofolate synthetase: pug; methylenetetrahydrofolate dehydrogenase(NAD+) / 5,10-methenyltetrahydrofolate cyclohydrolase: Nmdmc.
(4) 10-Formyltetrahydrofolate <=> Tetrahydrofolate. Tetrahydrofolate + Formate + ATP <=> ADP + Orthophosphate + 10-Formyltetrahydrofolate (R00943, EC 6.3.4.3). Catalysed by methylenetetrahydrofolate dehydrogenase (NADP+) / methenyltetrahydrofolate cyclohydrolase / formyltetrahydrofolate synthetase: pug.

Methionine degradation (module M00035, complete in this genome):
(1) L-Methionine => S-Adenosyl-L-methionine. Orthophosphate + Diphosphate + S-Adenosyl-L-methionine <=> ATP + L-Methionine + H2O (R00177, EC 2.5.1.6). Catalysed by S-adenosylmethionine synthetase: 119436488, 119436493, 119448558.
(2) S-Adenosyl-L-methionine => S-Adenosyl-L-homocysteine. S-Adenosyl-L-methionine + DNA cytosine <=> S-Adenosyl-L-homocysteine + 5-Methylcytosine in DNA (R04858, EC 2.1.1.37). Catalysed by DNA (cytosine-5)-methyltransferase 1: 119437376, 119437377, 119437390, 119445458, 119466625.
(3) S-Adenosyl-L-homocysteine => L-Homocysteine. S-Adenosyl-L-homocysteine + H2O <=> Adenosine + L-Homocysteine (R00192, EC 3.13.2.1). Catalysed by adenosylhomocysteinase: 119465806, Ahcy (119466639).
(4) L-Serine + L-Homocysteine => L-Cystathionine. L-Serine + L-Homocysteine <=> L-Cystathionine + H2O (R01290, EC 4.2.1.22). Catalysed by cystathionine beta-synthase: 119456476.

Betaine biosynthesis, choline => betaine (module M00555, complete in this genome):
(1) Choline => Betaine aldehyde. Choline + Acceptor <=> Betaine aldehyde + Reduced acceptor (R01025, EC 1.1.99.1). Catalysed by choline dehydrogenase: 119444220.
(2) Betaine aldehyde => Betaine. Betaine aldehyde + NAD+ + H2O <=> Betaine + NADH + 2 H+ (R02565, EC 1.2.1.8). Catalysed by aldehyde dehydrogenase family 7 member A1: Aldh7A1 (119446853). Alternatively: Betaine aldehyde + NADP+ + H2O <=> Betaine + NADPH + 2 H+ (R02566, EC 1.2.1.8). Catalysed by aldehyde dehydrogenase family 7 member A1: Aldh7A1.

Betaine metabolism, animals, betaine => glycine (module M00974, complete in this genome):
(1) Betaine => N,N-Dimethylglycine. Betaine + L-Homocysteine <=> N,N-Dimethylglycine + L-Methionine (R02821, EC 2.1.1.5). Catalysed by betaine-homocysteine S-methyltransferase: 119442634.
(2) N,N-Dimethylglycine => Sarcosine. N,N-Dimethylglycine + Tetrahydrofolate + Electron-transferring flavoprotein <=> Sarcosine + 5,10-Methylenetetrahydrofolate + Reduced electron-transferring flavoprotein (R01565, EC 1.5.8.4). Catalysed by dimethylglycine dehydrogenase: 119442633.
(3) Sarcosine => Glycine. Sarcosine + Tetrahydrofolate + Electron-transferring flavoprotein <=> Glycine + 5,10-Methylenetetrahydrofolate + Reduced electron-transferring flavoprotein (R00611, EC 1.5.8.3). Catalysed by sarcosine dehydrogenase: 119437074.

Further reactions:
  L-Cystathionine => L-Cysteine. L-Cystathionine + H2O <=> L-Cysteine + Ammonia + 2-Oxobutanoate (R01001, EC 4.4.1.1). Catalysed by cystathionine gamma-lyase: Cth (119433211).
  5-Methyltetrahydrofolate <=> Tetrahydrofolate. 5-Methyltetrahydrofolate + L-Homocysteine <=> Tetrahydrofolate + L-Methionine (R00946, EC 2.1.1.13). Catalysed by 5-methyltetrahydrofolate--homocysteine methyltransferase: 119457638.
  Tetrahydrofolate <=> 5,10-Methylenetetrahydrofolate. [Protein]-S8-aminomethyldihydrolipoyllysine + Tetrahydrofolate <=> Dihydrolipoylprotein + 5,10-Methylenetetrahydrofolate + Ammonia (R04125, EC 2.1.2.10). Catalysed by glycine cleavage system T protein (aminomethyltransferase): 119431506.
  5,10-Methylenetetrahydrofolate <=> Dihydrofolate. dUMP + 5,10-Methylenetetrahydrofolate <=> Dihydrofolate + dTMP (R02101, EC 2.1.1.45). Catalysed by thymidylate synthase: 119461314.
  Dihydrofolate <=> Tetrahydrofolate. Tetrahydrofolate + NAD+ <=> Dihydrofolate + NADH + H+ (R00936, EC 1.5.1.3). Catalysed by dihydrofolate reductase: Dhfr (119453360).
  Dihydrofolate <=> Tetrahydrofolate. Tetrahydrofolate + NADP+ <=> Dihydrofolate + NADPH + H+ (R00939, EC 1.5.1.3). Catalysed by dihydrofolate reductase: Dhfr.
  5,10-Methenyltetrahydrofolate => Folinic acid. Folinic acid <=> 5,10-Methenyltetrahydrofolate + H2O (R02300, EC 2.1.2.10). Catalysed by glycine cleavage system T protein (aminomethyltransferase): 119431506.
  Folinic acid => 5,10-Methenyltetrahydrofolate. ATP + Folinic acid + H+ <=> ADP + Orthophosphate + 5,10-Methenyltetrahydrofolate (R02301, EC 6.3.3.2). Catalysed by 5-formyltetrahydrofolate cyclo-ligase: Mthfs (119442509).
  5,10-Methenyltetrahydrofolate <=> 5-Formiminotetrahydrofolate. 5-Formiminotetrahydrofolate + H+ <=> 5,10-Methenyltetrahydrofolate + Ammonia (R02302, EC 4.3.1.4). Catalysed by glutamate formiminotransferase / formiminotetrahydrofolate cyclodeaminase: 119442274.
  5-Formiminotetrahydrofolate <=> Tetrahydrofolate. 5-Formiminotetrahydrofolate + L-Glutamate <=> Tetrahydrofolate + N-Formimino-L-glutamate (R02287, EC 2.1.2.5). Catalysed by glutamate formiminotransferase / formiminotetrahydrofolate cyclodeaminase: 119442274.
  5,10-Methenyltetrahydrofolate => Tetrahydrofolate. 5'-Phosphoribosylglycinamide + 5,10-Methenyltetrahydrofolate + H2O <=> 5'-Phosphoribosyl-N-formylglycinamide + Tetrahydrofolate (R04326, EC 2.1.2.2). Catalysed by phosphoribosylamine--glycine ligase / phosphoribosylglycinamide formyltransferase / phosphoribosylformylglycinamidine cyclo-ligase: Gart (119464398).
  Folinic acid => Tetrahydrofolate. Folinic acid + L-Glutamate <=> Tetrahydrofolate + N-Formyl-L-glutamate (R03189, EC 2.1.2.5). Catalysed by glutamate formiminotransferase / formiminotetrahydrofolate cyclodeaminase: 119442274.
  10-Formyltetrahydrofolate => Tetrahydrofolate. 10-Formyltetrahydrofolate + NADP+ + H2O <=> Tetrahydrofolate + CO2 + NADPH + H+ (R00941, EC 1.5.1.6). Catalysed by formyltetrahydrofolate dehydrogenase: 119431415.
  10-Formyltetrahydrofolate <=> Tetrahydrofolate. 10-Formyltetrahydrofolate + 5'-Phosphoribosylglycinamide <=> Tetrahydrofolate + 5'-Phosphoribosyl-N-formylglycinamide (R04325, EC 2.1.2.2). Catalysed by phosphoribosylamine--glycine ligase / phosphoribosylglycinamide formyltransferase / phosphoribosylformylglycinamidine cyclo-ligase: Gart.
  10-Formyltetrahydrofolate <=> Tetrahydrofolate. 10-Formyltetrahydrofolate + 1-(5'-Phosphoribosyl)-5-amino-4-imidazolecarboxamide <=> Tetrahydrofolate + 1-(5'-Phosphoribosyl)-5-formamido-4-imidazolecarboxamide (R04560, EC 2.1.2.3). Catalysed by phosphoribosylaminoimidazolecarboxamide formyltransferase / IMP cyclohydrolase: 119455899.
  Glycine + S-Adenosyl-L-methionine => Sarcosine + S-Adenosyl-L-homocysteine. S-Adenosyl-L-methionine + Glycine <=> S-Adenosyl-L-homocysteine + Sarcosine (R00367, EC 2.1.1.20). Catalysed by glycine N-methyltransferase: 119465877.
  L-Homocysteine => L-Methionine. S-Methyl-L-methionine + L-Homocysteine <=> 2 L-Methionine (R11063, EC 2.1.1.10). Catalysed by homocysteine S-methyltransferase: 119435826, 119441481, 119445072.
  Folate => Tetrahydrofolate. Tetrahydrofolate + 2 NAD+ <=> Folate + 2 NADH + 2 H+ (R00937, EC 1.5.1.3). Catalysed by dihydrofolate reductase: Dhfr.
  Folate => Tetrahydrofolate. Tetrahydrofolate + 2 NADP+ <=> Folate + 2 NADPH + 2 H+ (R00940, EC 1.5.1.3). Catalysed by dihydrofolate reductase: Dhfr.
  Folate <=> Dihydrofolate. Dihydrofolate + NAD+ <=> Folate + NADH + H+ (R02235, EC 1.5.1.3). Catalysed by dihydrofolate reductase: Dhfr.
  Folate <=> Dihydrofolate. Dihydrofolate + NADP+ <=> Folate + NADPH + H+ (R02236, EC 1.5.1.3). Catalysed by dihydrofolate reductase: Dhfr.

Other genes on the map:
  119433539: glycine dehydrogenase (decarboxylating), mitochondrial [K00281; EC 1.4.4.2]
  119460694: dihydrolipoyl dehydrogenase, mitochondrial [K00382; EC 1.8.1.4]
  ppl (119433635): glycine cleavage system H protein-like [K02437]

Modules complete in this genome:
  Methionine degradation (M00035)
  C1-unit interconversion, eukaryotes (M00141)
  Cysteine biosynthesis, homocysteine + serine => cysteine (M00338)
  Betaine biosynthesis, choline => betaine (M00555)
  Glycine cleavage system (M00621)
  Betaine metabolism, animals, betaine => glycine (M00974)
